Organism: Candidatus Entotheonella factor. Proteins placed by automatic annotation (unreviewed entries).

Member: triose-phosphate isomerase (EC 5.3.1.1). Genes: tpiA (ETSY1_27800, W4LEK2)
  D-glyceraldehyde 3-phosphate = dihydroxyacetone phosphate [RHEA:18585]
Member: phosphoenolpyruvate carboxykinase (ATP) (EC 4.1.1.49). Genes: pckA (ETSY1_05255, W4LVR2)
  oxaloacetate + ATP = phosphoenolpyruvate + ADP + CO2 [RHEA:18617]

Pathway: gluconeogenesis (carbohydrate biosynthesis) in Candidatus Entotheonella factor.
